DTDP-L-rhamnose biosynthesis in Listeria monocytogenes 10403S

Class: Carbohydrate biosynthesis. Proteins placed by automatic annotation (unreviewed entries).

Member: dTDP-4-dehydrorhamnose 3,5-epimerase (EC 5.1.3.13). Genes: LMRG_00544 (A0A0H3GJE3)
  dTDP-4-dehydro-6-deoxy-alpha-D-glucose = dTDP-4-dehydro-beta-L-rhamnose [RHEA:16969]
Other members. Genes: LMRG_00546 (A0A0H3GFE4)
